One subsystem of EMBL GEMs Microscilla marina ATCC 23134, a genome-scale metabolic model of Microscilla marina ATCC 23134: 121 reactions and 114 genes.
The model file names no subsystems; reactions are grouped by the subsystem or pathway that their identifiers have in BiGG, VMH, KEGG or MetaCyc, so a group may be only a fragment of its pathway.

1. 4-amino-4-deoxychorismate synthase, EC 2.6.1.85
   Chorismate + L-Glutamine => 4-amino-4-deoxychorismate + L-Glutamate  (cytosol)
   Genes: WP_002694447.1 and WP_002699447.1

2. 4-aminobenzoate synthase, EC 4.1.3.38
   4-amino-4-deoxychorismate => 4-Aminobenzoate + H+ + Pyruvate  (cytosol)
   Genes: WP_002700733.1

3. Dihydropteroate synthase, EC 2.5.1.15
   4-Aminobenzoate + 6-hydroxymethyl-dihydropterin pyrophosphate => Dihydropteroate + Diphosphate  (cytosol)
   Genes: WP_002700961.1

4. Dihydrofolate synthase, EC 6.3.2.17
   ATP + Dihydropteroate + L-Glutamate => ADP + 7,8-Dihydrofolate + H+ + Phosphate  (cytosol)
   Genes: WP_002693003.1 or WP_002700961.1

5. Dihydrofolate reductase, EC 1.5.1.3
   7,8-Dihydrofolate + H+ + NADPH <=> NADP+ + 5,6,7,8-Tetrahydrofolate  (cytosol)
   Genes: WP_002693609.1 or WP_045113215.1

6. 1-deoxy-D-xylulose 5-phosphate synthase, EC 2.2.1.7
   Glyceraldehyde 3-phosphate + H+ + Pyruvate => CO2 + 1-deoxy-D-xylulose 5-phosphate  (cytosol)
   Genes: WP_002697037.1

7. 1-deoxy-D-xylulose reductoisomerase, EC 1.1.1.267
   1-deoxy-D-xylulose 5-phosphate + H+ + NADPH => 2-C-methyl-D-erythritol 4-phosphate + NADP+  (cytosol)
   Genes: WP_002697623.1

8. 2-C-methyl-D-erythritol 4-phosphate cytidylyltransferase, EC 2.7.7.60
   2-C-methyl-D-erythritol 4-phosphate + CTP + H+ => 4-(cytidine 5'-diphospho)-2-C-methyl-D-erythritol + Diphosphate  (cytosol)
   Genes: WP_002702551.1

9. 4-(cytidine 5'-diphospho)-2-C-methyl-D-erythritol kinase, EC 2.7.1.148
   4-(cytidine 5'-diphospho)-2-C-methyl-D-erythritol + ATP => 2-phospho-4-(cytidine 5'-diphospho)-2-C-methyl-D-erythritol + ADP + H+  (cytosol)
   Genes: WP_002701468.1

10. 2-C-methyl-D-erythritol 2,4-cyclodiphosphate synthase, EC 4.6.1.12
   2-phospho-4-(cytidine 5'-diphospho)-2-C-methyl-D-erythritol => 2-C-methyl-D-erythritol 2,4-cyclodiphosphate + CMP  (cytosol)
   Genes: WP_085986337.1

11. Pyridoxine 5'-phosphate synthase
   1-deoxy-D-xylulose 5-phosphate + NAD+ + O-Phospho-4-hydroxy-L-threonine => CO2 + H+ + 2 H2O + NADH + Pyridoxine 5'-phosphate + Phosphate  (cytosol)
   Genes: WP_002698415.1 or (WP_002698415.1 and WP_002698796.1)

12. Pyridoxine 5'-phosphate oxidase, EC 1.4.3.5
   O2 + Pyridoxine 5'-phosphate => Hydrogen peroxide + Pyridoxal 5'-phosphate  (cytosol)
   Genes: WP_002701717.1

13. D-alanine transaminase
   D-Alanine + Pyridoxal 5'-phosphate => Pyridoxamine 5'-phosphate + Pyruvate  (cytosol)
   Genes: WP_002694349.1 or WP_002702726.1 or (WP_002694349.1 and WP_002702726.1)

14. Hypothetical enyme, EC 3.1.3.74
   H2O + Pyridoxamine 5'-phosphate => Phosphate + Pyridoxamine  (cytosol)

15. Pyridoxamine 5'-phosphate oxidase, EC 1.4.3.5
   H2O + O2 + Pyridoxamine 5'-phosphate => Hydrogen peroxide + Ammonium + Pyridoxal 5'-phosphate  (cytosol)
   Genes: WP_002701717.1

16. Alanine transaminase
   L-Alanine + Pyridoxal 5'-phosphate => Pyridoxamine 5'-phosphate + Pyruvate  (cytosol)
   Genes: WP_002694349.1 or WP_002702726.1 or (WP_002694349.1 and WP_002702726.1)

17. Thiazole phosphate synthesis
   ATP + L-Cysteine + 1-deoxy-D-xylulose 5-phosphate + L-Tyrosine => 4-Methyl-5-(2-phosphoethyl)-thiazole + L-Alanine + AMP + CO2 + H+ + H2O + Diphosphate + 4-Hydroxy-benzyl alcohol  (cytosol)
   Genes: WP_004156264.1

18. Thiamine-phosphate diphosphorylase, EC 2.5.1.3
   2-Methyl-4-amino-5-hydroxymethylpyrimidine diphosphate + 4-Methyl-5-(2-phosphoethyl)-thiazole + H+ => Diphosphate + Thiamin monophosphate  (cytosol)
   Genes: WP_002697095.1

19. Thiamine-phosphate kinase, EC 2.7.4.16
   ATP + Thiamin monophosphate => ADP + Thiamine diphosphate  (cytosol)
   Genes: WP_002694231.1

20. Thiazole phosphate synthesis
   ATP + Dehydroglycine + 1-deoxy-D-xylulose 5-phosphate + H+ + IscS with bound sulfur + NADPH => 4-Methyl-5-(2-phosphoethyl)-thiazole + AMP + CO2 + 2 H2O + IscS sulfur acceptor protein + NADP+ + Diphosphate  (cytosol)

21. ISC Cysteine desulfuration
   L-Cysteine + IscS sulfur acceptor protein => L-Alanine + IscS with bound sulfur  (cytosol)
   Genes: WP_002697706.1 or WP_002704309.1

22. ISC [2Fe-2S] regeneration
   [2Fe-1S] desulfurated iron-sulfur cluster + IscS with bound sulfur + IscU scaffold protein => 4 H+ + IscS sulfur acceptor protein + IscU with bound [2Fe-2S] cluster  (cytosol)
   Genes: (WP_002697706.1 and WP_002704805.1) or (WP_002704309.1 and WP_002704805.1)

23. ISC [2Fe-2S] Synthesis II
   FADH2 + 2 Fe2+ + 2 IscS with bound sulfur + IscU with bound [2Fe-2S] cluster => FAD + 6 H+ + 2 IscS sulfur acceptor protein + IscU with two bound [2Fe-2S] clusters  (cytosol)
   Genes: WP_002697706.1 and WP_002704805.1

24. ISC [4Fe-4S] Reduction
   FADH2 + 2 H+ + IscU with two bound [2Fe-2S] clusters => FAD + IscU with bound [4Fe-4S] cluster  (cytosol)
   Genes: WP_002704805.1 or (WP_002697706.1 and WP_002704805.1)

25. ISC [4Fe-4S] Transfer
   4 H+ + IscU with bound [4Fe-4S] cluster => [4Fe-4S] iron-sulfur cluster + IscU scaffold protein  (cytosol)
   Genes: (WP_002697706.1 and WP_002704805.1) or (WP_002704596.1 and WP_002704805.1)

26. Iron-sulfur cluster damage (peroxide, spontaneous)
   2 [4Fe-4S] iron-sulfur cluster + 2 H+ + Hydrogen peroxide => 2 [3Fe-4S] damaged iron-sulfur cluster + 2 Fe3+ + 2 H2O  (cytosol)
   Genes: none (spontaneous)

27. Iron-sulfur cluster repair
   [3Fe-4S] damaged iron-sulfur cluster + Fe2+ => [4Fe-4S] iron-sulfur cluster  (cytosol)
   Genes: WP_082226589.1

28. Lipoate synthase
   [4Fe-4S] iron-sulfur cluster + 2 S-Adenosyl-L-methionine + H+ + NAD+ + Octanoate (protein bound) => [2Fe-2S] iron-sulfur cluster + 2 5'-Deoxyadenosine + 2 Fe2+ + Lipoate (protein bound) + 2 L-Methionine + NADH  (cytosol)
   Genes: WP_002695611.1

29. Biotin synthase
   [2Fe-2S] iron-sulfur cluster + S-Adenosyl-L-methionine + Dethiobiotin => [2Fe-1S] desulfurated iron-sulfur cluster + Biotin + 5'-Deoxyadenosine + H+ + L-Methionine  (cytosol)
   Genes: WP_002704409.1

30. Biotin synthase, EC 2.8.1.6
   Dethiobiotin + 2 Sulfur <=> Biotin + Hydrogen sulfide  (cytosol)

31. 5'-deoxyadenosine nuclosidase
   5'-Deoxyadenosine + H2O => 5'-deoxyribose + Adenine  (cytosol)

32. Ferrochelatase, EC 4.99.1.1
   Fe2+ + Protoporphyrin => 2 H+ + Protoheme  (cytosol)
   Genes: WP_002697306.1

33. Heme O synthase, EC 2.5.1.-
   Farnesyl diphosphate + H2O + Protoheme => Heme O + Diphosphate  (cytosol)
   Genes: WP_002697292.1

34. Sirohydrochlorin ferrochelatase, EC 4.99.1.4
   Fe2+ + Sirohydrochlorin => 3 H+ + Siroheme  (cytosol)
   Genes: WP_002702265.1

35. ISC [2Fe-2S] Transfer
   4 H+ + IscU with bound [2Fe-2S] cluster => [2Fe-2S] iron-sulfur cluster + IscU scaffold protein  (cytosol)
   Genes: (WP_002697706.1 and WP_002704805.1) or (WP_002704596.1 and WP_002704805.1)

36. Glutamyl-tRNA synthetase, EC 6.1.1.24
   ATP + L-Glutamate + TRNA (Glu) => AMP + L-Glutamyl-tRNA(Glu) + Diphosphate  (cytosol)
   Genes: WP_002695509.1

37. Glutamyl-tRNA reductase, EC 1.2.1.70
   L-Glutamyl-tRNA(Glu) + H+ + NADPH => L-Glutamate 1-semialdehyde + NADP+ + TRNA (Glu)  (cytosol)
   Genes: WP_002697264.1

38. Glutamate-1-semialdehyde aminotransferase, EC 5.4.3.8
   L-Glutamate 1-semialdehyde <=> 5-Amino-4-oxopentanoate  (cytosol)
   Genes: WP_004155411.1

39. Porphobilinogen synthase, EC 4.2.1.24
   2 5-Amino-4-oxopentanoate => H+ + 2 H2O + Porphobilinogen  (cytosol)
   Genes: WP_002705451.1

40. Hydroxymethylbilane synthase, EC 4.3.1.8
   H2O + 4 Porphobilinogen => Hydroxymethylbilane + 4 Ammonium  (cytosol)
   Genes: WP_004155953.1

41. Uroporphyrinogen-III synthase, EC 4.2.1.75
   Hydroxymethylbilane => H2O + Uroporphyrinogen III  (cytosol)
   Genes: WP_002702267.1

42. Uroporphyrinogen methyltransferase, EC 2.1.1.107
   2 S-Adenosyl-L-methionine + Uroporphyrinogen III => 2 S-Adenosyl-L-homocysteine + Dihydrosirohydrochlorin + H+  (cytosol)
   Genes: WP_002702265.1 or WP_002702267.1

43. Sirohydrochlorin dehydrogenase (NAD), EC 1.3.1.76
   Dihydrosirohydrochlorin + NAD+ => H+ + NADH + Sirohydrochlorin  (cytosol)
   Genes: WP_002702265.1

44. Uroporphyrinogen decarboxylase (uroporphyrinogen III), EC 4.1.1.37
   4 H+ + Uroporphyrinogen III => 4 CO2 + Coproporphyrinogen III  (cytosol)
   Genes: WP_002704266.1

45. Coproporphyrinogen oxidase (O2 required), EC 1.3.3.3
   Coproporphyrinogen III + 2 H+ + O2 => 2 CO2 + 2 H2O + Protoporphyrinogen IX  (cytosol)
   Genes: WP_002692728.1 or WP_002701440.1

46. Protoporphyrinogen oxidase (aerobic), EC 1.3.3.4
   1.5 O2 + Protoporphyrinogen IX => 3 H2O + Protoporphyrin  (cytosol)
   Genes: WP_002692750.1

47. Oxygen Independent coproporphyrinogen-III oxidase, EC 1.3.99.22
   2 S-Adenosyl-L-methionine + Coproporphyrinogen III => 2 CO2 + 2 5'-Deoxyadenosine + 2 L-Methionine + Protoporphyrinogen IX  (cytosol)
   Genes: WP_002693484.1

48. O-Phospho-4-hydroxy-L-threonine:2-oxoglutarate aminotransferase, EC 2.6.1.52
   L-Glutamate + 2-Oxo-3-hydroxy-4-phosphobutanoate <=> 2-Oxoglutarate + O-Phospho-4-hydroxy-L-threonine  (cytosol)
   Genes: WP_002694594.1 or WP_002698433.1

49. 4-Hydroxy-L-threonine synthase, EC 4.2.3.1
   H2O + O-Phospho-4-hydroxy-L-threonine => 4-Hydroxy-L-threonine + Phosphate  (cytosol)
   Genes: WP_002697712.1

50. 4-Hydroxy-L-threonine kinase, EC 2.7.1
   4-Hydroxy-L-threonine + ATP => ADP + H+ + O-Phospho-4-hydroxy-L-threonine  (cytosol)
   Genes: WP_002697720.1

51. 4-amino-2-methyl-5-phosphomethylpyrimidine synthetase
   5-amino-1-(5-phospho-D-ribosyl)imidazole + H2O => 4-Amino-2-methyl-5-phosphomethylpyrimidine + 2 Formate + 4 H+  (cytosol)
   Genes: WP_002697088.1

52. Phosphomethylpyrimidine kinase, EC 2.7.4.7
   4-Amino-2-methyl-5-phosphomethylpyrimidine + ATP => 2-Methyl-4-amino-5-hydroxymethylpyrimidine diphosphate + ADP  (cytosol)
   Genes: WP_002697094.1

53. 4-amino-2-methyl-5-phosphomethylpyrimidine synthetase
   5-amino-1-(5-phospho-D-ribosyl)imidazole + H2O + NAD+ => 4-Amino-2-methyl-5-phosphomethylpyrimidine + 2 Formate + 3 H+ + NADH  (cytosol)
   Genes: WP_002697088.1

54. Aspartate 1-decarboxylase, EC 4.1.1.15
   L-Aspartate + H+ => Beta-Alanine + CO2  (cytosol)
   Genes: WP_002701629.1 or WP_002704106.1 or WP_045114254.1

55. Pantothenate synthase, EC 6.3.2.1
   Beta-Alanine + ATP + (R)-Pantoate => AMP + H+ + (R)-Pantothenate + Diphosphate  (cytosol)
   Genes: WP_002704104.1

56. Pantothenate kinase, EC 2.7.1.33
   ATP + (R)-Pantothenate => D-4'-Phosphopantothenate + ADP + H+  (cytosol)
   Genes: WP_002694713.1 or WP_002694864.1 or WP_002699134.1

57. L-aspartate oxidase, EC 1.4.3.16
   L-Aspartate + O2 => H+ + Hydrogen peroxide + Iminoaspartate  (cytosol)

58. Quinolinate synthase, EC 2.5.1.72
   Dihydroxyacetone phosphate + Iminoaspartate => 2 H2O + Phosphate + Quinolinate  (cytosol)

59. Nicotinate-nucleotide diphosphorylase (carboxylating), EC 2.4.2.19
   2 H+ + 5-Phospho-alpha-D-ribose 1-diphosphate + Quinolinate => CO2 + Nicotinate D-ribonucleotide + Diphosphate  (cytosol)
   Genes: WP_002699665.1

60. Biotin synthase (ala-L producing)
   L-Cysteine + Dethiobiotin => L-Alanine + Biotin + 2 H+  (cytosol)
   Genes: WP_002704409.1

61. Biotin synthase, EC 2.8.1.6
   S-Adenosyl-L-methionine + Dethiobiotin + Sulfur => Biotin + 5'-Deoxyadenosine + H+ + L-Methionine  (cytosol)
   Genes: WP_002704409.1

62. 3,4-Dihydroxy-2-butanone-4-phosphate synthase, EC 4.1.99.12
   D-Ribulose 5-phosphate => 3,4-dihydroxy-2-butanone 4-phosphate + Formate + H+  (cytosol)
   Genes: WP_002695394.1

63. Riboflavin synthase, EC 2.5.1.78
   4-(1-D-Ribitylamino)-5-aminouracil + 3,4-dihydroxy-2-butanone 4-phosphate => 6,7-Dimethyl-8-(1-D-ribityl)lumazine + 2 H2O + Phosphate  (cytosol)
   Genes: WP_002697507.1 or (WP_002697061.1 and WP_002697507.1)

64. Riboflavin synthase, EC 2.5.1.9
   2 6,7-Dimethyl-8-(1-D-ribityl)lumazine => 4-(1-D-Ribitylamino)-5-aminouracil + Riboflavin  (cytosol)
   Genes: WP_002697061.1 or WP_002697507.1 or (WP_002697061.1 and WP_002697507.1)

65. Flavin reductase, EC 1.5.1.41
   H+ + NADPH + Riboflavin => NADP+ + Reduced riboflavin  (cytosol)
   Genes: WP_002694597.1

66. Flavin reductase (NAD), EC 1.5.1.41
   H+ + NADH + Riboflavin => NAD+ + Reduced riboflavin  (cytosol)
   Genes: WP_002694597.1

67. Riboflavin kinase, EC 2.7.1.26
   ATP + Riboflavin => ADP + FMN + H+  (cytosol)
   Genes: WP_002694429.1 or WP_002703968.1

68. FMN adenylyltransferase, EC 2.7.7.2
   ATP + FMN + H+ => FAD + Diphosphate  (cytosol)
   Genes: WP_002694429.1

69. FMN reductase, EC 1.5.1.42
   FMN + H+ + NADH => Reduced FMN + NAD+  (cytosol)
   Genes: WP_002700926.1 or WP_002702927.1

70. FMN reductase, EC 1.5.1.39
   FMN + H+ + NADPH => Reduced FMN + NADP+  (cytosol)
   Genes: WP_002702927.1

71. 2 3 dihydroxybenzoylserine hydrolase
   2,3-dihydroxybenzoylserine + H2O => 2,3-Dihydroxybenzoate + H+ + L-Serine  (cytosol)

72. 2,3-dihydroxybenzoate adenylate synthase, EC 2.7.7.58
   2,3-Dihydroxybenzoate + ATP + H+ => (2,3-Dihydroxybenzoyl)adenylate + Diphosphate  (cytosol)

73. Enterochelin synthase
   3 (2,3-Dihydroxybenzoyl)adenylate + 3 L-seryl-AMP => 6 AMP + Enterochelin + 6 H+  (cytosol)

74. (L-seryl)adenylate synthase
   ATP + H+ + L-Serine <=> Diphosphate + L-seryl-AMP  (cytosol)
   Genes: WP_002697690.1

75. 1-hydroxy-2-methyl-2-(E)-butenyl 4-diphosphate reductase (dmpp), EC 1.17.1.2
   H+ + 1-hydroxy-2-methyl-2-(E)-butenyl 4-diphosphate + NADH => Dimethylallyl diphosphate + H2O + NAD+  (cytosol)
   Genes: WP_002697271.1

76. Dimethylallyltranstransferase, EC 2.5.1.1
   Dimethylallyl diphosphate + Isopentenyl diphosphate => Geranyl diphosphate + Diphosphate  (cytosol)
   Genes: WP_002694224.1 or WP_002702051.1

77. Geranyltranstransferase, EC 2.5.1.10
   Geranyl diphosphate + Isopentenyl diphosphate => Farnesyl diphosphate + Diphosphate  (cytosol)
   Genes: WP_002694224.1 or WP_002702051.1

78. Octaprenyl pyrophosphate synthase, EC 2.5.1.90
   Farnesyl diphosphate + 5 Isopentenyl diphosphate => All-trans-Octaprenyl diphosphate + 5 Diphosphate  (cytosol)
   Genes: WP_002702051.1

79. 1,4-dihydroxy-2-naphthoate octaprenyltransferase
   1,4-Dihydroxy-2-naphthoate + All-trans-Octaprenyl diphosphate => 2-Demethylmenaquinone 8 + CO2 + H+ + Diphosphate  (cytosol)
   Genes: WP_002704846.1

80. 1,4-dihydroxy-2-naphthoate octaprenyltransferase, EC 2.5.1.74
   1,4-Dihydroxy-2-naphthoate + H+ + All-trans-Octaprenyl diphosphate => 2-Demethylmenaquinol 8 + CO2 + Diphosphate  (cytosol)
   Genes: WP_002704846.1

81. S-adenosylmethione:2-demthylmenaquinole methyltransferase (menaquinone 8), EC 2.1.1.163
   2-Demethylmenaquinol 8 + S-Adenosyl-L-methionine => S-Adenosyl-L-homocysteine + H+ + Menaquinol 8  (cytosol)
   Genes: WP_002695878.1 or WP_002696015.1

82. Undecaprenyl diphosphate synthase, EC 2.5.1, 2.5.1.31, 2.5.1.
   Farnesyl diphosphate + 8 Isopentenyl diphosphate => 8 Diphosphate + Undecaprenyl diphosphate  (cytosol)
   Genes: WP_002698809.1

83. Isopentenyl-diphosphate D-isomerase, EC 5.3.3.2
   Isopentenyl diphosphate <=> Dimethylallyl diphosphate  (cytosol)
   Genes: WP_002703630.1

84. Erythrose 4-phosphate dehydrogenase, EC 1.2.1.72
   D-Erythrose 4-phosphate + H2O + NAD+ <=> 4-Phospho-D-erythronate + 2 H+ + NADH  (cytosol)
   Genes: WP_002695847.1

85. Erythronate 4-phosphate (4per) dehydrogenase, EC 1.1.1.290
   4-Phospho-D-erythronate + NAD+ <=> H+ + NADH + 2-Oxo-3-hydroxy-4-phosphobutanoate  (cytosol)
   Genes: WP_002705675.1

86. GDP diphosphokinase, EC 2.7.6.5
   ATP + GDP => AMP + H+ + Guanosine 3',5'-bis(diphosphate)  (cytosol)
   Genes: WP_002695532.1 or WP_002704917.1

87. Guanosine-3',5'-bis(diphosphate) 3'-diphosphatase, EC 3.1.7.2
   H2O + Guanosine 3',5'-bis(diphosphate) => GDP + Diphosphate  (cytosol)
   Genes: WP_002695532.1 or WP_002704917.1 or WP_045114154.1

88. Glutathione hydralase (periplasmic), EC 3.4.19, 3.4.19.13
   Reduced glutathione + H2O => Cys-Gly + L-Glutamate  (periplasm)
   Genes: WP_002693530.1

89. GTP cyclohydrolase I, EC 3.5.4.16
   GTP + H2O => 2-Amino-4-hydroxy-6-(erythro-1,2,3-trihydroxypropyl)dihydropteridine triphosphate + Formate + H+  (cytosol)
   Genes: WP_002700703.1 or WP_075164056.1

90. Dihydroneopterin triphosphate pyrophosphatase, EC 3.6.1.67
   2-Amino-4-hydroxy-6-(erythro-1,2,3-trihydroxypropyl)dihydropteridine triphosphate + H2O => Dihydroneopterin monophosphate + H+ + Diphosphate  (cytosol)
   Genes: WP_002694351.1 or WP_002704500.1

91. Dihydroneopterin monophosphate dephosphorylase, EC 3.6.1.-
   Dihydroneopterin monophosphate + H2O => Dihydroneopterin + Phosphate  (cytosol)
   Genes: WP_002694351.1 or WP_002694458.1 or WP_002696744.1 or WP_002704500.1

92. Dihydroneopterin aldolase reversible, EC 4.1.2.25
   Dihydroneopterin <=> 6-hydroxymethyl dihydropterin + Glycolaldehyde  (cytosol)
   Genes: WP_002694884.1 or WP_002696928.1

93. 6-hydroxymethyl-dihydropterin pyrophosphokinase, EC 2.7.6.3
   6-hydroxymethyl dihydropterin + ATP => 6-hydroxymethyl-dihydropterin pyrophosphate + AMP + H+  (cytosol)
   Genes: WP_002694858.1

94. GTP cyclohydrolase II (25drapp), EC 3.5.4.25
   GTP + 3 H2O => 2,5-Diamino-6-(ribosylamino)-4-(3H)-pyrimidinone 5'-phosphate + Formate + 2 H+ + Diphosphate  (cytosol)
   Genes: WP_002695394.1

95. Diaminohydroxyphosphoribosylaminopryrimidine deaminase (25drapp), EC 3.5.4.26
   2,5-Diamino-6-(ribosylamino)-4-(3H)-pyrimidinone 5'-phosphate + H+ + H2O => 5-Amino-6-(5'-phosphoribosylamino)uracil + Ammonium  (cytosol)
   Genes: WP_002705168.1

96. 5-amino-6-(5-phosphoribosylamino)uracil reductase, EC 1.1.1.193
   5-Amino-6-(5'-phosphoribosylamino)uracil + H+ + NADPH => 5-Amino-6-(5'-phosphoribitylamino)uracil + NADP+  (cytosol)
   Genes: WP_002705168.1

97. Pyrimidine phosphatase, EC 3.1.3.-
   5-Amino-6-(5'-phosphoribitylamino)uracil + H2O => 4-(1-D-Ribitylamino)-5-aminouracil + Phosphate  (cytosol)
   Genes: WP_002695881.1

98. GTP diphosphokinase, EC 2.7.6.5
   ATP + GTP => AMP + Guanosine 3'-diphosphate 5'-triphosphate + H+  (cytosol)
   Genes: WP_002693287.1 or WP_002704917.1

99. Guanosine 3'-diphosphate 5'-triphosphate 3'-diphosphatase, EC 3.1.7.2
   Guanosine 3'-diphosphate 5'-triphosphate + H2O => GTP + Diphosphate  (cytosol)
   Genes: WP_002695532.1 or WP_045114154.1

100. Hydroxymethylpyrimidine kinase (ATP), EC 2.7.1.49
   4-Amino-5-hydroxymethyl-2-methylpyrimidine + ATP => 4-Amino-2-methyl-5-phosphomethylpyrimidine + ADP + H+  (cytosol)
   Genes: WP_002697094.1

101. Isochorismate synthase, EC 5.4.4.2
   Chorismate <=> Isochorismate  (cytosol)
   Genes: WP_045113692.1

102. 1-hydroxy-2-methyl-2-(E)-butenyl 4-diphosphate reductase (ipdp), EC 1.17.1.2
   H+ + 1-hydroxy-2-methyl-2-(E)-butenyl 4-diphosphate + NADH => H2O + Isopentenyl diphosphate + NAD+  (cytosol)
   Genes: WP_002697271.1

103. Lipoyl(octanoyl) transferase
   H+ + Octanoyl-ACP (n-C8:0ACP) => Acyl carrier protein + Octanoate (protein bound)  (cytosol)
   Genes: WP_002695612.1

104. 3-methyl-2-oxobutanoate hydroxymethyltransferase, EC 2.1.2.11
   3-Methyl-2-oxobutanoate + H2O + 5,10-Methylenetetrahydrofolate => 2-Dehydropantoate + 5,6,7,8-Tetrahydrofolate  (cytosol)
   Genes: WP_045113013.1

105. 2-dehydropantoate 2-reductase, EC 1.1.1.169
   2-Dehydropantoate + H+ + NADPH => NADP+ + (R)-Pantoate  (cytosol)

106. NAD diphosphatase, EC 3.6.1.9
   H2O + NAD+ => AMP + 2 H+ + NMN  (cytosol)
   Genes: WP_002699050.1 or WP_045112811.1

107. Nicotinamide-nucleotide adenylyltransferase, EC 2.7.7.18
   ATP + H+ + NMN => NAD+ + Diphosphate  (cytosol)
   Genes: WP_002694406.1 or WP_004156241.1

108. NAD kinase, EC 2.7.1.23
   ATP + NAD+ => ADP + H+ + NADP+  (cytosol)
   Genes: WP_002700948.1 or WP_045113881.1

109. NAD synthase (nh3), EC 6.3.1.5
   ATP + Deamino-NAD+ + Ammonium => AMP + H+ + NAD+ + Diphosphate  (cytosol)
   Genes: WP_002694794.1 or WP_002704169.1

110. Nicotinamidase, EC 3.5.1.19
   H2O + Nicotinamide => Nicotinate + Ammonium  (cytosol)
   Genes: WP_002698391.1 or WP_002703509.1

111. Nicotinic acid mononucleotide pyrophosphorylase, EC 6.3.4.21
   ATP + H2O + Nicotinate + 5-Phospho-alpha-D-ribose 1-diphosphate => ADP + Nicotinate D-ribonucleotide + Phosphate + Diphosphate  (cytosol)
   Genes: WP_002693599.1

112. Octanoate non-lipoylated apo domain ligase
   ATP + H+ + Octanoate (n-C8:0) => AMP + Octanoate (protein bound) + Diphosphate  (cytosol)
   Genes: WP_002703678.1

113. Phosphopantothenoylcysteine decarboxylase, EC 4.1.1.36
   N-((R)-4-Phosphopantothenoyl)-L-cysteine + H+ => CO2 + Pantetheine 4'-phosphate  (cytosol)
   Genes: WP_002699069.1

114. Pantetheine-phosphate adenylyltransferase, EC 2.7.7.3
   ATP + H+ + Pantetheine 4'-phosphate => Dephospho-CoA + Diphosphate  (cytosol)
   Genes: WP_045114817.1

115. Dephospho-CoA kinase, EC 2.7.1.24
   ATP + Dephospho-CoA => ADP + CoA + H+  (cytosol)
   Genes: WP_002696970.1

116. Pyridoxal kinase, EC 2.7.1.35
   ATP + Pyridoxal => ADP + H+ + Pyridoxal 5'-phosphate  (cytosol)

117. Ribosylnicotinamide kinase, EC 2.7.1.22
   ATP + N Ribosylnicotinamide C11H15N2O5 => ADP + H+ + NMN  (cytosol)
   Genes: WP_053337344.1

118. O-succinylbenzoate-CoA synthase, EC 4.2.1.113
   2-Succinyl-6-hydroxy-2,4-cyclohexadiene-1-carboxylate => H2O + O-Succinylbenzoate  (cytosol)
   Genes: WP_002697940.1

119. O-succinylbenzoate-CoA ligase, EC 6.2.1.26
   ATP + CoA + O-Succinylbenzoate => AMP + Diphosphate + O-Succinylbenzoyl-CoA  (cytosol)
   Genes: WP_002700396.1 or WP_002704172.1

120. Naphthoate synthase, EC 4.1.3.36
   O-Succinylbenzoyl-CoA => CoA + 1,4-Dihydroxy-2-naphthoate  (cytosol)
   Genes: WP_002698538.1

121. Tyrosine lyase, EC 4.1.99.19
   S-Adenosyl-L-methionine + NADPH + L-Tyrosine => P-Cresol + 5'-Deoxyadenosine + Dehydroglycine + H+ + L-Methionine + NADP+  (cytosol)
   Genes: WP_002697100.1

Genes: WP_002697720.1, WP_002697712.1, WP_002700733.1, WP_002694447.1, WP_002699447.1, WP_002694349.1, WP_002702726.1, WP_002695878.1, WP_002696015.1, WP_002697088.1, WP_002705168.1, WP_002701629.1, WP_002704106.1, WP_045114254.1, WP_002704409.1, WP_002701468.1, WP_002692728.1, WP_002701440.1, WP_002693484.1, WP_002695394.1, WP_002693609.1, WP_045113215.1, WP_002693003.1, WP_002700961.1, WP_002704846.1, WP_002694884.1, WP_002696928.1, WP_002694224.1, WP_002702051.1, WP_002697271.1, WP_002694351.1, WP_002694458.1, WP_002696744.1, WP_002704500.1, WP_002696970.1, WP_002697623.1, WP_002697037.1, WP_002695847.1, WP_002697306.1, WP_082226589.1, WP_002694597.1, WP_002694429.1, WP_002700926.1, WP_002702927.1, WP_004155411.1, WP_002695532.1, WP_002704917.1, WP_045114154.1, WP_002697264.1, WP_002695509.1, WP_002693530.1, WP_002700703.1, WP_075164056.1, WP_002693287.1, WP_002697292.1, WP_004155953.1, WP_002697094.1, WP_002694858.1, WP_002697706.1, WP_002704805.1, WP_002704309.1, WP_002704596.1, WP_045113692.1, WP_002703630.1, WP_002695612.1, WP_002695611.1, WP_085986337.1, WP_002702551.1, WP_045113013.1, WP_002699050.1, WP_045112811.1, WP_002700948.1, WP_045113881.1, WP_002694794.1, WP_002704169.1, WP_002693599.1, WP_002694406.1, WP_004156241.1, WP_002698391.1, WP_002703509.1, WP_002699665.1, WP_002698538.1, WP_002703678.1, WP_002694594.1, WP_002698433.1, WP_002704104.1, WP_002701717.1, WP_002698415.1, WP_002698796.1, WP_002705675.1, WP_002695881.1, WP_002694713.1, WP_002694864.1, WP_002699134.1, WP_002705451.1, WP_002699069.1, WP_002692750.1, WP_045114817.1, WP_002703968.1, WP_002697507.1, WP_002697061.1, WP_053337344.1, WP_002697690.1, WP_002702265.1, WP_002700396.1, WP_002704172.1, WP_002697940.1, WP_004156264.1, WP_002694231.1, WP_002697095.1, WP_002697100.1, WP_002698809.1, WP_002702267.1, WP_002704266.1

Subsystem: Cofactor and Prosthetic Group Biosynthesis